Guanine degradation in Synchytrium endobioticum

Class: Purine metabolism. Proteins placed by automatic annotation (unreviewed entries).

Sub-pathway: xanthine from guanine
Step 1 of 1: guanine deaminase (EC 3.5.4.3). Genes: GUD1 (SeMB42_g03818, A0A507D462), GUD1 (SeMB42_g00464, A0A507DKH3)
  guanine + H2O + H(+) = xanthine + NH4(+) [RHEA:14665]
